# MAP1B
Organism: Homo sapiens

Predicted complexes listed under this subunit:
1. MAP1B, NOXO1 [hu.MAP3]
2. MAP1B, NOXO1, CAPN10 [hu.MAP3]
3. MAP1B, MAP1A, NOXO1, CAPN10 [hu.MAP3]